Menaquinone biosynthesis in Polynucleobacter cosmopolitanus

Class: Quinol/quinone metabolism. Proteins placed by automatic annotation (unreviewed entries).

Sub-pathway: menaquinol from 1,4-dihydroxy-2-naphthoate
Step 2 of 2: demethylmenaquinone methyltransferase (EC 2.1.1.163); 2-methoxy-6-polyprenyl-1,4-benzoquinol methylase (EC 2.1.1.201). Genes: ubiE (AOC33_01240, A0A229FUY4)
  a 2-demethylmenaquinol + S-adenosyl-L-methionine = a menaquinol + S-adenosyl-L-homocysteine + H(+) [RHEA:42640]
  a 2-methoxy-6-(all-trans-polyprenyl)benzene-1,4-diol + S-adenosyl-L-methionine = a 5-methoxy-2-methyl-3-(all-trans-polyprenyl)benzene-1,4-diol + S-adenosyl-L-homocysteine + H(+) [RHEA:28286]
